XMP biosynthesis via de novo pathway in Hymenobacter luteus

Class: Purine metabolism. Proteins placed by automatic annotation (unreviewed entries).

Sub-pathway: XMP from IMP
Step 1 of 1: IMP dehydrogenase (EC 1.1.1.205). Genes: guaB (HNQ93_000411, A0A7W9SXL8)
  IMP + NAD(+) + H2O = XMP + NADH + H(+) [RHEA:11708]
